# Glycerophospholipid metabolism - Polaribacter huanghezhanensis
KEGG pathway phg00564
Organism: Polaribacter huanghezhanensis (Prokaryotes > Bacteria > Bacteroidota > Polaribacter)
Derived from the reference map by orthology, which does not show that the pathway is active here.
Class: Metabolism > Lipid metabolism

## Phosphatidylethanolamine (PE) biosynthesis, PA => PS => PE (module M00093, complete in this genome)
1. Phosphatidate => CDP-diacylglycerol. CTP + Phosphatidate <=> Diphosphate + CDP-diacylglycerol (R01799, EC 2.7.7.41). Catalysed by phosphatidate cytidylyltransferase: cdsA (KCTC32516_00158).
2. CDP-diacylglycerol => Phosphatidylserine. CDP-diacylglycerol + L-Serine <=> CMP + Phosphatidylserine (R01800, EC 2.7.8.8). Catalysed by CDP-diacylglycerol---serine O-phosphatidyltransferase: pcs (KCTC32516_01897).
3. Phosphatidylserine => Phosphatidylethanolamine. Phosphatidylserine <=> Phosphatidylethanolamine + CO2 (R02055, EC 4.1.1.65). Catalysed by phosphatidylserine decarboxylase: psd (KCTC32516_00159).

## Further reactions
1,2-Diacyl-sn-glycerol => Phosphatidate. ATP + 1,2-Diacyl-sn-glycerol <=> ADP + Phosphatidate (R02240, EC 2.7.1.107). Catalysed by diacylglycerol kinase (ATP): dgkA (KCTC32516_01777).
sn-Glycero-3-phosphocholine => sn-Glycerol 3-phosphate + Choline. sn-Glycero-3-phosphocholine + H2O <=> Choline + sn-Glycerol 3-phosphate (R01030, EC 3.1.4.46). Catalysed by glycerophosphoryl diester phosphodiesterase: glpQ (KCTC32516_01253).
sn-Glycerol 3-phosphate <=> Glycerone phosphate. sn-Glycerol 3-phosphate + NAD+ <=> Glycerone phosphate + NADH + H+ (R00842, EC 1.1.1.94). Catalysed by glycerol-3-phosphate dehydrogenase (NAD(P)+): gpsA (KCTC32516_00825).
1-Acyl-sn-glycerol 3-phosphate => Phosphatidate. Phosphatidate + CoA <=> 1-Acyl-sn-glycerol 3-phosphate + Acyl-CoA (R02241, EC 2.3.1.51). Catalysed by 1-acyl-sn-glycerol-3-phosphate acyltransferase: KCTC32516_00514, plsC (KCTC32516_00863).
sn-Glycerol 3-phosphate <=> Glycerone phosphate. sn-Glycerol 3-phosphate + NADP+ <=> Glycerone phosphate + NADPH + H+ (R00844, EC 1.1.1.94). Catalysed by glycerol-3-phosphate dehydrogenase (NAD(P)+): gpsA.
sn-Glycerol 3-phosphate <=> Glycerone phosphate. sn-Glycerol 3-phosphate + FAD <=> Glycerone phosphate + FADH2 (R00848, EC 1.1.5.3). Catalysed by glycerol-3-phosphate dehydrogenase: glpD2 (KCTC32516_01254).
sn-Glycerol 3-phosphate => CDP-glycerol. CTP + sn-Glycerol 3-phosphate <=> Diphosphate + CDP-glycerol (R00856, EC 2.7.7.39). Catalysed by glycerol-3-phosphate cytidylyltransferase: tagD (KCTC32516_01450).
sn-Glycero-3-phosphoethanolamine => Ethanolamine + sn-Glycerol 3-phosphate. sn-Glycero-3-phosphoethanolamine + H2O <=> Ethanolamine + sn-Glycerol 3-phosphate (R01470, EC 3.1.4.46). Catalysed by glycerophosphoryl diester phosphodiesterase: glpQ.

## Modules complete in this genome
Phosphatidylethanolamine (PE) biosynthesis, PA => PS => PE (M00093)
